Organism: Glycine max
Source: MapMan bin assignment (PLAZA 5.0)

Genes assigned to this bin (4):
- LOC100780359 (cell division control protein 2 homolog)
- LOC100782865 (p34cdc2 protein kinase)
- LOC100127418 (p34cdc2 protein kinase)
- LOC100795755 (cell division control protein 2 homolog)

MapMan bin: Cell cycle organisation > cell cycle control > cyclin-dependent regulation > cyclin-dependent protein kinase complex > catalytic component CDKA
Identifier: 13.1.1.2.1
Parent bin: Cell cycle organisation > cell cycle control > cyclin-dependent regulation > cyclin-dependent protein kinase complex
